MapMan bin: Protein biosynthesis > ribosome biogenesis > large ribosomal subunit (LSU) > LSU proteome > component RPL18a
Species: Eucalyptus grandis
Database: MapMan bin assignment (PLAZA 5.0)
Identifier: 17.1.2.1.19
Parent bin: Protein biosynthesis > ribosome biogenesis > large ribosomal subunit (LSU) > LSU proteome

Genes assigned to this bin (2):
- Eucgr.D00304
- LOC104442187 (60S ribosomal protein L18a)
